One carbon pool by folate - Streptococcus agalactiae NEM316 (serotype III)
KEGG pathway san00670
Organism: Streptococcus agalactiae NEM316 (serotype III) (Prokaryotes > Bacteria > Bacilli > Streptococcus)
The steps and any description are KEGG's general ones. This genome's genes are matched to them by orthology.
Class: Metabolism > Metabolism of cofactors and vitamins

[C1-unit interconversion, prokaryotes (module M00140, complete in this genome)]
1. Tetrahydrofolate <=> 5,10-Methylenetetrahydrofolate. 5,10-Methylenetetrahydrofolate + Glycine + H2O <=> Tetrahydrofolate + L-Serine (R00945, EC 2.1.2.1). Catalysed by glycine hydroxymethyltransferase: glyA.
2. 5,10-Methylenetetrahydrofolate <=> 5,10-Methenyltetrahydrofolate. 5,10-Methylenetetrahydrofolate + NADP+ <=> 5,10-Methenyltetrahydrofolate + NADPH (R01220, EC 1.5.1.5). Catalysed by methylenetetrahydrofolate dehydrogenase (NADP+) / methenyltetrahydrofolate cyclohydrolase: gbs0540.
3. 5,10-Methenyltetrahydrofolate <=> 10-Formyltetrahydrofolate. 5,10-Methenyltetrahydrofolate + H2O <=> 10-Formyltetrahydrofolate + H+ (R01655, EC 3.5.4.9). Catalysed by methylenetetrahydrofolate dehydrogenase (NADP+) / methenyltetrahydrofolate cyclohydrolase: gbs0540.
4. 10-Formyltetrahydrofolate <=> Tetrahydrofolate. Tetrahydrofolate + Formate + ATP <=> ADP + Orthophosphate + 10-Formyltetrahydrofolate (R00943, EC 6.3.4.3). Catalysed by formate--tetrahydrofolate ligase: gbs1089.

[Further reactions]
* L-Methionine => S-Adenosyl-L-methionine. Orthophosphate + Diphosphate + S-Adenosyl-L-methionine <=> ATP + L-Methionine + H2O (R00177, EC 2.5.1.6). Catalysed by S-adenosylmethionine synthetase: metK.
* 5-Methyltetrahydrofolate <=> Tetrahydrofolate. 5-Methyltetrahydrofolate + L-Homocysteine <=> Tetrahydrofolate + L-Methionine (R00946, EC 2.1.1.13). Catalysed by methionine synthase / methylenetetrahydrofolate reductase (NADH): gbs2004.
* 5,10-Methylenetetrahydrofolate <=> Dihydrofolate. dUMP + 5,10-Methylenetetrahydrofolate <=> Dihydrofolate + dTMP (R02101, EC 2.1.1.45). Catalysed by thymidylate synthase: ThyA.
* Dihydrofolate <=> Tetrahydrofolate. Tetrahydrofolate + NAD+ <=> Dihydrofolate + NADH + H+ (R00936, EC 1.5.1.3). Catalysed by dihydrofolate reductase: dfrA.
* Dihydrofolate <=> Tetrahydrofolate. Tetrahydrofolate + NADP+ <=> Dihydrofolate + NADPH + H+ (R00939, EC 1.5.1.3). Catalysed by dihydrofolate reductase: dfrA.
* 5,10-Methylenetetrahydrofolate => 5-Methyltetrahydrofolate. 5-Methyltetrahydrofolate + NAD+ <=> 5,10-Methylenetetrahydrofolate + NADH + H+ (R07168, EC 1.5.1.54). Catalysed by methionine synthase / methylenetetrahydrofolate reductase (NADH): gbs2004.
* Folinic acid => 5,10-Methenyltetrahydrofolate. ATP + Folinic acid + H+ <=> ADP + Orthophosphate + 5,10-Methenyltetrahydrofolate (R02301, EC 6.3.3.2). Catalysed by 5-formyltetrahydrofolate cyclo-ligase: gbs0438.
* 5,10-Methenyltetrahydrofolate => Tetrahydrofolate. 5'-Phosphoribosylglycinamide + 5,10-Methenyltetrahydrofolate + H2O <=> 5'-Phosphoribosyl-N-formylglycinamide + Tetrahydrofolate (R04326, EC 2.1.2.2). Catalysed by phosphoribosylglycinamide formyltransferase 1: gbs0027.
* 10-Formyltetrahydrofolate <=> Tetrahydrofolate. 10-Formyltetrahydrofolate + 5'-Phosphoribosylglycinamide <=> Tetrahydrofolate + 5'-Phosphoribosyl-N-formylglycinamide (R04325, EC 2.1.2.2). Catalysed by phosphoribosylglycinamide formyltransferase 1: gbs0027.
* 10-Formyltetrahydrofolate <=> Tetrahydrofolate. 10-Formyltetrahydrofolate + 1-(5'-Phosphoribosyl)-5-amino-4-imidazolecarboxamide <=> Tetrahydrofolate + 1-(5'-Phosphoribosyl)-5-formamido-4-imidazolecarboxamide (R04560, EC 2.1.2.3). Catalysed by phosphoribosylaminoimidazolecarboxamide formyltransferase / IMP cyclohydrolase: gbs0029.
* L-Homocysteine => L-Methionine. S-Methyl-L-methionine + L-Homocysteine <=> 2 L-Methionine (R11063, EC 2.1.1.10). Catalysed by homocysteine S-methyltransferase: gbs1377.
* Folate => Tetrahydrofolate. Tetrahydrofolate + 2 NAD+ <=> Folate + 2 NADH + 2 H+ (R00937, EC 1.5.1.3). Catalysed by dihydrofolate reductase: dfrA.
* Folate => Tetrahydrofolate. Tetrahydrofolate + 2 NADP+ <=> Folate + 2 NADPH + 2 H+ (R00940, EC 1.5.1.3). Catalysed by dihydrofolate reductase: dfrA.
* Folate <=> Dihydrofolate. Dihydrofolate + NAD+ <=> Folate + NADH + H+ (R02235, EC 1.5.1.3). Catalysed by dihydrofolate reductase: dfrA.
* Folate <=> Dihydrofolate. Dihydrofolate + NADP+ <=> Folate + NADPH + H+ (R02236, EC 1.5.1.3). Catalysed by dihydrofolate reductase: dfrA.

[Other genes on the map]
* gbs0898: unknown [K00382; EC 1.8.1.4]

[Compounds on the reference map, across all species]
Tetrahydrofolate; 5,10-Methylenetetrahydrofolate; 10-Formyltetrahydrofolate; Dihydrofolate; 5-Methyltetrahydrofolate; 5,10-Methenyltetrahydrofolate; Folate; 5-Formiminotetrahydrofolate; Folinic acid

[Modules complete in this genome]
* C1-unit interconversion, prokaryotes (M00140)

[Related pathways]
* Folate biosynthesis
